Hydrogen sulfide biosynthesis in Sulfitobacter guttiformis

Class: Sulfur metabolism. Proteins placed by automatic annotation (unreviewed entries).

Sub-pathway: sulfite from sulfate
Step 1 of 3: sulfate adenylyltransferase (EC 2.7.7.4); adenylyl-sulfate kinase (EC 2.7.1.25). Genes: cysC (C8N30_0885, A0A420DQC2)
  sulfate + ATP + H(+) = adenosine 5'-phosphosulfate + diphosphate [RHEA:18133]
  adenosine 5'-phosphosulfate + ATP = 3'-phosphoadenylyl sulfate + ADP + H(+) [RHEA:24152]
